Pathway: Virion - Hepatitis viruses - Hermetia illucens (black soldier fly)
KEGG pathway his03272
Organism: Hermetia illucens (black soldier fly) (Eukaryotes > Animals > Insects > Diptera)
Derived from the reference map by orthology, which does not show that the pathway is active here.
Class: Genetic Information Processing > Information processing in viruses

## Genes
  Egfr (119646962): epidermal growth factor receptor isoform X1 [K04361; EC 2.7.10.1]
  119658858: CD81 protein [K06508]
  Lamp1 (119651382): lysosome-associated membrane glycoprotein 1 [K06528]
  ome (119648670): venom dipeptidyl peptidase 4 isoform X1 [K01278; EC 3.4.14.5]
  ALiX (119656177): programmed cell death 6-interacting protein [K12200]
  Ist1 (119648004): IST1 homolog isoform X1 [K19476]
  Chmp1 (119648238): charged multivesicular body protein 1b [K12197]
  shrb (119659181): charged multivesicular body protein 4c isoform X1 [K12194]
  Vps4 (119661326): vacuolar protein sorting-associated protein 4 [K12196]
  119651921: CD63 antigen-like [K06497]
  119653166: CD63 antigen [K06497]
  119661335: 23 kDa integral membrane protein-like [K06497]
  TSG101 (119649368): tumor susceptibility gene 101 protein [K12183]
